Organism: Chenopodium quinoa
Source: MapMan bin assignment (MapMan store resource 546)

Enoyl-CoA hydratase (2):
aur62015133-ra, aur62017594-ra

Hydroxyacyl-CoA dehydrogenase (1):
aur62000258-ra

3-ketoacyl-CoA thiolase (4):
aur62001293-ra, aur62031829-ra, aur62025678-ra, aur62008879-ra

Acetyl-CoA carboxylase (2):
aur62034355-ra, aur62022354-ra

MapMan bin: Secondary metabolism > phenolics > flavonoid biosynthesis > polyketide/acetate pathway
Identifier: 9.2.2.1
Parent bin: Secondary metabolism > phenolics > flavonoid biosynthesis
Child terms with annotated genes: Secondary metabolism > phenolics > flavonoid biosynthesis > polyketide/acetate pathway > enoyl-CoA hydratase (ECH) (2); Secondary metabolism > phenolics > flavonoid biosynthesis > polyketide/acetate pathway > hydroxyacyl-CoA dehydrogenase (HCD) (1); Secondary metabolism > phenolics > flavonoid biosynthesis > polyketide/acetate pathway > 3-ketoacyl-CoA thiolase (KAT) (4); Secondary metabolism > phenolics > flavonoid biosynthesis > polyketide/acetate pathway > acetyl-CoA carboxylase (ACC) (2)
